Organism: Elaeis guineensis
Source: MapMan bin assignment (PLAZA 5.0)

Subgroup 1 (4):
p5.00_sc00011_p0093, p5.00_sc00005_p0018, p5.00_sc00123_p0052, p5.00_sc00037_p0045

MapMan bin: Protein modification > lipidation > Cys-linked S-acylation
Identifier: 18.3.3
Parent bin: Protein modification > lipidation
Child terms with annotated genes: Protein modification > lipidation > Cys-linked S-acylation > protein S-acyltransferase (4)
